UMP biosynthesis via salvage pathway in Drosophila kikkawai

Class: Pyrimidine metabolism. Proteins placed by automatic annotation (unreviewed entries).

Sub-pathway: UMP from uridine
Step 1 of 1: uridine/cytidine kinase (EC 2.7.1.48). Genes: Uck (A0A6P4I808), l(2)k01209 (A0A6P4IF88)
  uridine + ATP = UMP + ADP + H(+) [RHEA:16825]
  cytidine + ATP = CMP + ADP + H(+) [RHEA:24674]
Step 1 of 1: uridine/cytidine kinase (EC 2.7.1.48). Genes: Uck (A0A6P4HRT3), l(2)k01209 (A0A6P4I2I7)
  cytidine + ATP = CMP + ADP + H(+) [RHEA:24674]
  uridine + ATP = UMP + ADP + H(+) [RHEA:16825]

Sub-pathway: uracil from uridine (phosphorylase route)
Step 1 of 1: uridine phosphorylase (EC 2.4.2.3); pyrimidine-nucleoside phosphorylase (EC 2.4.2.2). Genes: LOC108086118 (A0A6P4JUX1)
  uridine + phosphate = alpha-D-ribose 1-phosphate + uracil [RHEA:24388]
